Pcoprophilum (Penicillium-GEMs): Glycine, serine and threonine metabolism
Organism: Penicillium coprophilum
4 reactions and 6 genes.
The model file names no subsystems; reactions are grouped by the subsystem or pathway that their identifiers have in BiGG, VMH, KEGG or MetaCyc, so a group may be only a fragment of its pathway.

1. no name _4.3.1.17-RXN (4.3.1.17-RXN)
   L-serine → pyruvate + ammonium  (CCO-CYTOSOL)
   Genes: PENSP1T00000008206

2. hydroxypyruvate reductase (NADP+) (RXN0-300)
   NADP+ + D-glycerate ⇌ hydroxypyruvate + NADPH + H+  (CCO-CYTOSOL)
   Genes: PENSP1T00000002636

3. choline monooxygenase (NADP) (RXN-12582)
   NADP+ + choline ⇌ NADPH + betaine aldehyde + H+  (CCO-CYTOSOL)
   Genes: PENSP1T00000003548 or PENSP1T00000008007 or PENSP1T00000008297

4. no name ENZRXN-2664 (TRYPSYN-RXN)
   L-serine + (1S,2R)-1-C-(indol-3-yl)glycerol 3-phosphate ⇌ L-tryptophan + H2O + D-glyceraldehyde 3-phosphate  (CCO-CYTOSOL)
   Genes: PENSP1T00000004756